Organism: Paenibacillus bovis. Proteins placed by automatic annotation (unreviewed entries).

Sub-pathway: 1-deoxy-D-xylulose 5-phosphate from D-glyceraldehyde 3-phosphate and pyruvate
Step 1 of 1: 1-deoxy-D-xylulose-5-phosphate synthase (EC 2.2.1.7). Genes: dxs (AR543_16930, A0A172ZMK2)
  D-glyceraldehyde 3-phosphate + pyruvate + H(+) = 1-deoxy-D-xylulose 5-phosphate + CO2 [RHEA:12605]

Pathway: 1-deoxy-D-xylulose 5-phosphate biosynthesis (metabolic intermediate biosynthesis) in Paenibacillus bovis.
